Organism: Rattus norvegicus (translated from human by orthology)
Evidence: text mining, prediction, high-throughput screens or automatic expansion of pathway diagrams; not curated as such by hand

Text-mined or predicted regulation:
- A6HC66 regulates transcription of [this gene product] [HTRIdb, PAZAR, DoRothEA confidence D; PMID 19828020]
- Transcription factors without a cited paper, each regulates transcription of [this gene product]: A0A8I5ZMQ8 [ARACNe-GTEx, PAZAR, DoRothEA confidence D]; A6IXY6, Max [ENCODE-proximal]; E2f4, Egr1, Ets1, Hnf4a [PAZAR, DoRothEA confidence D]

Target: A6KFB0
Identifier: A6KFB0